Pathway: Hedgehog signaling pathway - fly - Vulpes lagopus (Arctic fox)
KEGG pathway vlg04341
Organism: Vulpes lagopus (Arctic fox) (Eukaryotes > Animals > Mammals > Carnivora)
Derived from the reference map by orthology, which does not show that the pathway is active here.
Class: Environmental Information Processing > Signal transduction

Interactions and regulation (reference wiring, genes placed by orthology)
  PTCH1 inhibits SMO.
  SMURF2/SMURF1 activates PTCH1.
  STK36 inhibits SUFU.
  GRK5/GRK6/GRK4 activates SMO by phosphorylation.
  PRKACB/PRKACA activates SMO by phosphorylation.
  CSNK1A1 group (CSNK1A1, CSNK1G1, CSNK1G3, CSNK1G2, 121491223 [CSNK1E]) activates SMO by phosphorylation.

Genes
  GSK3B (121489623): glycogen synthase kinase-3 beta isoform X1 [K03083; EC 2.7.11.26]
  121490683: S-phase kinase-associated protein 1-like [K03094]
  SKP1 (121495660): S-phase kinase-associated protein 1 [K03094]
  121497651: S-phase kinase-associated protein 1-like [K03094]
  CUL1 (121489188): cullin 1 [K03347]
  BTRC (121484364): F-box/WD repeat-containing protein 1A [K03362]
  FBXW11 (121488189): F-box/WD repeat-containing protein 11 isoform X1 [K03362]
  RBX1 (121491679): E3 ubiquitin-protein ligase RBX1 isoform X1 [K03868; EC 2.3.2.32]
  CUL3 (121496823): cullin 3 [K03869]
  PRKACB (121486651): cAMP-dependent protein kinase catalytic subunit beta isoform X1 [K04345; EC 2.7.11.11]
  PRKACA (121495416): cAMP-dependent protein kinase catalytic subunit alpha [K04345; EC 2.7.11.11]
  BMP4 (121493806): bone morphogenetic protein 4 isoform X1 [K04662]
  SMURF2 (121473341): E3 ubiquitin-protein ligase SMURF2 [K04678; EC 2.3.2.26]
  SMURF1 (121488050): E3 ubiquitin-protein ligase SMURF1 isoform X1 [K04678; EC 2.3.2.26]
  PTCH1 (121484106): protein patched homolog 1 isoform X1 [K06225]
  SMO (121474672): smoothened homolog isoform X1 [K06226]
  STK36 (121480525): serine/threonine-protein kinase 36 isoform X1 [K06228; EC 2.7.11.1]
  SUFU (121484547): suppressor of fused homolog isoform X1 [K06229]
  GRK5 (121481324): G protein-coupled receptor kinase 5 isoform X1 [K08291; EC 2.7.11.16]
  GRK6 (121488264): G protein-coupled receptor kinase 6 isoform X1 [K08291; EC 2.7.11.16]
  GRK4 (121488859): G protein-coupled receptor kinase 4 [K08291; EC 2.7.11.16]
  CSNK1A1 (121486399): casein kinase I isoform X1 [K08957; EC 2.7.11.1]
  CSNK1G1 (121477268): casein kinase I [K08958; EC 2.7.11.1]
  CSNK1G3 (121494739): casein kinase I isoform X1 [K08958; EC 2.7.11.1]
  CSNK1G2 (121495604): casein kinase I isoform X1 [K08958; EC 2.7.11.1]
  121491223: casein kinase I isoform X1 [K08960; EC 2.7.11.1]
  EN1 (121482130): homeobox protein engrailed [K09319]
  EN2 (121488639): homeobox protein engrailed [K09319]
  SPOP (121473398): speckle-type POZ protein [K10523]
  SPOPL (121481930): speckle-type POZ protein [K10523]
  HHAT (121499820): protein-cysteine N-palmitoyltransferase HHAT [K24678; EC 2.3.1.-]
  DISP1 (121471820): protein dispatched 1 [K24680]
